thioredoxin pathway

Organism: Cucumis sativus
Source: CucumberCyc enzyme list, placed on PMN pathways by enzyme name (computationally predicted pathway/genome database)

Reaction steps:
1. an oxidized thioredoxin + NADPH + H+ => a reduced thioredoxin + NADP+ (EC 1.8.1.9; THIOREDOXIN-REDUCT-NADPH-RXN)
   enzyme: thioredoxin reductase, encoded by Cucsa.047880, Cucsa.053940, Cucsa.323260, Cucsa.239210, Cucsa.087450, Cucsa.087910, Cucsa.348740, Cucsa.253440, Cucsa.253450, Cucsa.349400, Cucsa.164280, Cucsa.353860, Cucsa.011390, Cucsa.172110, Cucsa.172120, Cucsa.098540, Cucsa.177450, Cucsa.178670, Cucsa.025230, Cucsa.025240, Cucsa.025260, Cucsa.281980, Cucsa.281990, Cucsa.043320, Cucsa.044350
   follows step 2
2. a reduced thioredoxin + an oxidized electron carrier => an oxidized thioredoxin + a reduced two electron carrier (THIOREDOXIN-RXN)
   no enzyme is linked to this step in the database

Genes (25): Cucsa.047880, Cucsa.053940, Cucsa.323260, Cucsa.239210, Cucsa.087450, Cucsa.087910, Cucsa.348740, Cucsa.253440, Cucsa.253450, Cucsa.349400, Cucsa.164280, Cucsa.353860, Cucsa.011390, Cucsa.172110, Cucsa.172120, Cucsa.098540, Cucsa.177450, Cucsa.178670, Cucsa.025230, Cucsa.025240, Cucsa.025260, Cucsa.281980, Cucsa.281990, Cucsa.043320, Cucsa.044350

Identifier: THIOREDOX-PWY
Pathway class: Reductant Biosynthesis
Evidence in the reference record: experimental

Summary (from the reference record of this pathway):
General background: Thioredoxins are ubiquitous small proteins, i.e. thiol:disulfide oxidoreductases, which contain a reactive disulfide bridge. Therefore reduced thioredoxins have the ability to regulate a vast number of physiological functions by reducing disulfide bridges on target proteins. The so oxidized thiredoxins are then reduced back by thioredoxin reductases; the cyclic process referred to as thioredoxin system [PMID 15012197]. Thioredoxins are found in different cellular components such as cytosol (TRXh), mitochondria and chloroplasts (TRXm, f, x and y). Those thioredoxins are reduced by different electron donor systems; the chloroplastic thioredoxins using ferredoxin and the cytosolic/mitochondrial thioredoxins NADPH as electron source [PMID 15642341]. About the pathway: Two genes (NTRA, NTRB) encoding cytosolic and mitochondrial isoforms of thioredoxin disulfide reductase have been identified and partially characterized in Arabidopsis thaliana [PMID 8308900]. Using knock-out mutants of Arabidopsis the two genes have been shown to both express two splice variants each, encoding for cytosolic and mitochondrial isoforms. The results indicate that NTRA codes mainly for the cytosolic isoform and NTRB represents the major mitochondrial form [PMID 8308900] [PMID 15642341]. Recently a third isoform NTRC has been identified in rice which counterpart in Arabidopsis thaliana appears to be involved in plant protection against oxidative stress [PMID 15292215].
